HDL remodeling

Organism: Gallus gallus
Source: Reactome R-GGA-8964058; GO: high-density lipoprotein particle remodeling (GO:0034375)

Inferred computationally, by protein orthology, from the curated human pathway; names of forms and residue numbers follow that pathway's proteins.

Evidence (PubMed): 16326978, 18460328, 15994327

Part of: Plasma lipoprotein remodeling

Steps, following the curated links (steps without a link are placed after those that make their inputs):

(1) LCAT:discoidal HDL complex <=> LCAT + discoidal HDL
LCAT:discoidal HDL complex → LCAT + discoidal HDL
Takes place in: extracellular region
Where:
  LCAT:discoidal HDL complex = complex of LCAT, discoidal HDL
  discoidal HDL = complex of 2 APOA1(25-267), 25 PL, 10 CHOL
  PL = phospholipid
  CHOL = cholesterol
Evidence (PubMed): 9829992

(2) LCAT + spherical HDL <=> LCAT:spherical HDL complex
LCAT + spherical HDL → LCAT:spherical HDL complex
Takes place in: extracellular region
Where:
  spherical HDL = complex of 4 APOA1(25-267), 140 PL, 160 CHEST, 40 CHOL, 20 TAGs
  CHEST = cholesteryl ester
  TAGs = triglyceride
  LCAT:spherical HDL complex = complex of LCAT, spherical HDL
Evidence (PubMed): 9829992, 11111093
Followed by: step 3

(3) LCAT:spherical HDL complex <=> LCAT + spherical HDL
LCAT:spherical HDL complex → LCAT + spherical HDL
Takes place in: extracellular region
Evidence (PubMed): 9829992

(4) CETP-mediated lipid exchange: spherical HDL gains triacylglycerol
CETP:triacylglycerol + spherical HDL → spherical HDL:triacylglycerol complex + CETP:cholesterol ester
Takes place in: extracellular region
Where:
  CETP:triacylglycerol = complex of 2 PL, CETP, 2 TAGs
  spherical HDL:triacylglycerol complex = complex of spherical HDL, 2 TAGs
  CETP:cholesterol ester = complex of 2 PL, 2 CHEST, CETP
Evidence (PubMed): 6619141, 2833496, 17237796
Follows, from another pathway: CETP-mediated lipid exchange: LDL gains cholesterol ester (in LDL remodeling)
Leads on, in another pathway, to: CETP-mediated lipid exchange: LDL gains cholesterol ester (in LDL remodeling)

(5) LCAT + discoidal HDL <=> LCAT:discoidal HDL complex
LCAT + discoidal HDL → LCAT:discoidal HDL complex
Takes place in: extracellular region
Evidence (PubMed): 9829992, 11111093
Follows, from another pathway: Apolipoprotein A-I binds membrane-associated cholesterol and phospholipid to form a discoidal HDL particle (in HDL assembly)

(6) CETP + spherical HDL + torcetrapib => CETP:spherical HDL:torcetrapib complex
CETP:triacylglycerol + torcetrapib + spherical HDL → CETP:spherical HDL:torcetrapib complex
Takes place in: extracellular region
Where:
  torcetrapib = Torcetrapib [PubChem Compound:159325]
  CETP:spherical HDL:torcetrapib complex = complex of CETP:triacylglycerol, torcetrapib, spherical HDL
Evidence (PubMed): 16326978, 17922616

(7) ABCG1-mediated transport of intracellular cholesterol to the cell surface
ATP [cytosol] + CHOL [transport vesicle membrane] + H2O [cytosol] → ADP [cytosol] + CHOL [plasma membrane] + Pi [cytosol]
Catalysed by: ABCG1 dimer [plasma membrane], cholesterol transfer activity
Where:
  ABCG1 dimer = complex of 2 ABCG1
Evidence (PubMed): 15994327
Followed by: step 11, step 10

(8) cholesterol + phosphatidylcholine (lecithin) => cholesterol ester + 2-lysophosphatidylcholine (lysolecithin)
PC + CHOL → 1-acyl LPC + CHEST
Takes place in: extracellular region
Catalysed by: LCAT, phosphatidylcholine-sterol O-acyltransferase activity (EC 2.3.1.43)
Activated by: APOA1(25-267)
Where:
  PC = 1,2-diacyl-sn-glycero-3-phosphocholine
  1-acyl LPC = 1-O-acyl-sn-glycero-3-phosphocholine(1+)
Evidence (PubMed): 4340992, 9829992, 4335615
Followed by: step 9

(9) Serum albumin binds 2-lysophosphatidylcholine
2 1-acyl LPC + Homologues of ALB → albumin:2-lysophosphatidylcholine complex
Takes place in: extracellular region
Where:
  Homologues of ALB = any of ALB, ALB (AFP)
  albumin:2-lysophosphatidylcholine complex = complex of 2 1-acyl LPC, Homologues of ALB
Evidence (PubMed): 5865378, 4360812

(10) Spherical HDL binds membrane-associated free cholesterol and phospholipids
2 CHOL [plasma membrane] + 2 PL [plasma membrane] + spherical HDL [extracellular region] → enlarged spherical HDL [extracellular region]
Activated by: PLTP-1 [extracellular region]
Where:
  enlarged spherical HDL = complex of 4 APOA1(25-267), 142 PL, 160 CHEST, 42 CHOL, 20 TAGs
Evidence (PubMed): 14559902

(11) Discoidal HDL binds membrane-associated free cholesterol
CHOL [plasma membrane] + discoidal HDL [extracellular region] → discoidal HDL:cholesterol [extracellular region]
Where:
  discoidal HDL:cholesterol = complex of discoidal HDL, CHOL
Evidence (PubMed): 16968945, 17095732, 15994327
Follows, from another pathway: Apolipoprotein A-I binds membrane-associated cholesterol and phospholipid to form a discoidal HDL particle (in HDL assembly)

(12) LIPG dimer hydrolyzes HDL-associated TAG to DAG and LCFA
H2O + TAGs → DAGs + LCFAs
Takes place in: extracellular region
Catalysed by: LIPG dimer, lipoprotein lipase activity (EC 3.1.1.34)
Where:
  DAGs = diglyceride
  LCFAs = long-chain fatty acid
  LIPG dimer = complex of 2 LIPG
Evidence (PubMed): 19567873

Genes (8): ABCG1, AFP, ALB, APOA1, CETP, LCAT, LIPG, PLTP